Pyridoxine 5'-phosphate biosynthesis in Raineyella antarctica

Class: Cofactor biosynthesis. Proteins placed by automatic annotation (unreviewed entries).

Sub-pathway: pyridoxine 5'-phosphate from D-erythrose 4-phosphate
Step 3 of 5: phosphoserine transaminase (EC 2.6.1.52). Genes: serC (GA0111570_102118, A0A1G6GEC5)
  4-(phosphooxy)-L-threonine + 2-oxoglutarate = (R)-3-hydroxy-2-oxo-4-phosphooxybutanoate + L-glutamate [RHEA:16573]
  O-phospho-L-serine + 2-oxoglutarate = 3-phosphooxypyruvate + L-glutamate [RHEA:14329]
